L-lysine degradation via saccharopine pathway in Buttiauxella noackiae ATCC 51607

Class: Amino-acid degradation. Proteins placed by automatic annotation (unreviewed entries).

Sub-pathway: glutaryl-CoA from L-lysine
Step 6 of 6: dihydrolipoyllysine-residue succinyltransferase (EC 2.3.1.61). Genes: M979_2188 (A0A1B7HP75)
  N(6)-[(R)-dihydrolipoyl]-L-lysyl-[protein] + succinyl-CoA = N(6)-[(R)-S(8)-succinyldihydrolipoyl]-L-lysyl-[protein] + CoA [RHEA:15213]
